CMP-3-deoxy-D-manno-octulosonate biosynthesis in Parazoarcus communis SWub3 = DSM 12120

Class: Nucleotide-sugar biosynthesis. Proteins placed by automatic annotation (unreviewed entries).

Sub-pathway: CMP-3-deoxy-D-manno-octulosonate from 3-deoxy-D-manno-octulosonate and CTP
Step 1 of 1: 3-deoxy-manno-octulosonate cytidylyltransferase (EC 2.7.7.38). Genes: kdsB (DNK49_15020, A0A323UTR4)
  3-deoxy-alpha-D-manno-oct-2-ulosonate + CTP = CMP-3-deoxy-beta-D-manno-octulosonate + diphosphate [RHEA:23448]
